Pathway: Bacterial chemotaxis - Rodentibacter abscessus
KEGG pathway rabs02030
Organism: Rodentibacter abscessus (Prokaryotes > Bacteria > other Gammaproteobacteria > Rodentibacter)
The steps and any description are KEGG's general ones. This genome's genes are matched to them by orthology.
Only part of this genome's gene assignments is listed here.
Class: Cellular Processes > Cell motility

Interactions and regulation (reference wiring, genes placed by orthology)
  Key: -> activation, -| inhibition, => induced expression, =| repressed expression, --- binding, -+- dissociation, ..> indirect effect, -/- lost interaction, ... state change.
  Maltose -> malE
  D-Ribose -> rbsB
  D-Galactose -> mglB
  Dipeptide -> THUN1654_14350 [dppA]

Genes
  malE (THUN1654_08040): (GenBank) maltose/maltodextrin ABC transporter substrate-binding protein MalE [K10108]
  rbsB (THUN1654_15220): (GenBank) ribose ABC transporter substrate-binding protein RbsB [K10439]
  mglB (THUN1654_02460): (GenBank) galactose/glucose ABC transporter substrate-binding protein MglB [K10540]
  THUN1654_14350: ABC transporter substrate-binding protein [K12368]
